Path2Models BMID000000141901: genome-scale metabolic model of Cupriavidus pinatubonensis (strain JMP134 / LMG 1197)
Generated automatically from KEGG and MetaCyc with the SuBliMinaL Toolbox for the Path2Models project (PMID 24180668). The file also holds 2416 placeholder transport steps without genes, one for each metabolite, which are not listed.

The model has 2510 reactions, 4765 metabolites and 2914 genes. Metabolites by compartment: intracellular 2366, extracellular 2366, biomass 33.
The model assigns no subsystems; reactions are grouped by the KEGG pathway of their KEGG reaction, so a group may be only a fragment of its pathway. Arrows are two-way because the pipeline did not curate directions.

Subsystems (reactions, genes):
- Reactions with no subsystem: 972, 1063
- Purine metabolism: 94, 153
- Arginine and proline metabolism: 65, 153
- Pyrimidine metabolism: 63, 82
- Pyruvate metabolism: 48, 147
- Benzoate degradation: 48, 187
- Fatty acid biosynthesis: 45, 60
- Glycine, serine and threonine metabolism: 44, 101
- Glycolysis / Gluconeogenesis: 43, 121
- Glyoxylate and dicarboxylate metabolism: 43, 145
- Cysteine and methionine metabolism: 42, 70
- Phenylalanine metabolism: 36, 121
- Chlorocyclohexane and chlorobenzene degradation: 36, 62
- Methane metabolism: 35, 111
- Carbon fixation pathways in prokaryotes: 35, 152
- Alanine, aspartate and glutamate metabolism: 35, 83
- Fatty acid degradation: 34, 128
- Porphyrin and chlorophyll metabolism: 34, 58
- Butanoate metabolism: 33, 149
- Tyrosine metabolism: 32, 71
- Phenylalanine, tyrosine and tryptophan biosynthesis: 32, 48
- Tryptophan metabolism: 31, 94
- Aminobenzoate degradation: 31, 68
- Amino sugar and nucleotide sugar metabolism: 30, 40
- Valine, leucine and isoleucine degradation: 29, 122
- Propanoate metabolism: 28, 82
- Folate biosynthesis: 28, 26
- Glycerophospholipid metabolism: 27, 46
- Citrate cycle (TCA cycle): 26, 75
- One carbon pool by folate: 26, 31
- Aminoacyl-tRNA biosynthesis: 26, 60
- Pentose phosphate pathway: 25, 59
- Fatty acid elongation: 25, 78
- Ubiquinone and other terpenoid-quinone biosynthesis: 25, 33
- Nitrogen metabolism: 25, 53
- Valine, leucine and isoleucine biosynthesis: 24, 48
- Pantothenate and CoA biosynthesis: 23, 50
- Histidine metabolism: 23, 67
- Nicotinate and nicotinamide metabolism: 22, 85
- Biosynthesis of unsaturated fatty acids: 21, 41
- Toluene degradation: 21, 58
- Starch and sucrose metabolism: 20, 30
- Glutathione metabolism: 20, 54
- Xylene degradation: 20, 56
- Lipopolysaccharide biosynthesis: 20, 34
- Carbon fixation in photosynthetic organisms: 19, 46
- Terpenoid backbone biosynthesis: 18, 39
- beta-Alanine metabolism: 18, 62
- Lysine biosynthesis: 17, 28
- Biotin metabolism: 17, 31
- Sulfur metabolism: 16, 53
- Fluorobenzoate degradation: 16, 20
- Geraniol degradation: 15, 41
- Vitamin B6 metabolism: 15, 12
- Peptidoglycan biosynthesis: 14, 20
- Naphthalene degradation: 14, 15
- Fructose and mannose metabolism: 13, 22
- Styrene degradation: 13, 42
- Riboflavin metabolism: 13, 27
- Chloroalkane and chloroalkene degradation: 12, 39
- Ascorbate and aldarate metabolism: 11, 35
- Lysine degradation: 11, 86
- Polycyclic aromatic hydrocarbon degradation: 11, 19
- Glycerolipid metabolism: 11, 31
- Thiamine metabolism: 11, 12
- Steroid degradation: 11, 15
- Taurine and hypotaurine metabolism: 10, 53
- Dioxin degradation: 10, 58
- Inositol phosphate metabolism: 9, 10
- Selenocompound metabolism: 9, 23
- alpha-Linolenic acid metabolism: 9, 60
- Streptomycin biosynthesis: 8, 13
- Galactose metabolism: 7, 7
- Cyanoamino acid metabolism: 7, 16
- D-Glutamine and D-glutamate metabolism: 7, 22
- Caprolactam degradation: 7, 23
- Phosphonate and phosphinate metabolism: 7, 15
- Steroid hormone biosynthesis: 7, 3
- Pentose and glucuronate interconversions: 6, 31
- Atrazine degradation: 6, 12
- C5-Branched dibasic acid metabolism: 6, 19
- Limonene and pinene degradation: 6, 21
- Sesquiterpenoid and triterpenoid biosynthesis: 5, 5
- Synthesis and degradation of ketone bodies: 4, 33
- Bisphenol degradation: 4, 5
- Furfural degradation: 4, 6
- Polyketide sugar unit biosynthesis: 4, 9
- Arachidonic acid metabolism: 4, 9
- Lipoic acid metabolism: 4, 2
- Carotenoid biosynthesis: 4, 6
- Phenylpropanoid biosynthesis: 4, 4
- Retinol metabolism: 4, 13
- Caffeine metabolism: 4, 0
- Glucosinolate biosynthesis: 3, 5
- Penicillin and cephalosporin biosynthesis: 3, 5
- Isoquinoline alkaloid biosynthesis: 3, 6
- D-Arginine and D-ornithine metabolism: 3, 1
- D-Alanine metabolism: 3, 7
- Butirosin and neomycin biosynthesis: 3, 8
- Sphingolipid metabolism: 3, 3
- Steroid biosynthesis: 3, 4
- Novobiocin biosynthesis: 2, 6
- Tropane, piperidine and pyridine alkaloid biosynthesis: 2, 8
- Ethylbenzene degradation: 2, 9
- Ether lipid metabolism: 2, 1
- Primary bile acid biosynthesis: 2, 1
- Benzoxazinoid biosynthesis: 1, 3
- Biosynthesis of vancomycin group antibiotics: 1, 3
- Tetracycline biosynthesis: 1, 5
- Aflatoxin biosynthesis: 1, 5
- Biosynthesis of type II polyketide products: 1, 4
- Zeatin biosynthesis: 1, 1
- Biosynthesis of ansamycins: 1, 3
- Nitrotoluene degradation: 1, 8
- Brassinosteroid biosynthesis: 1, 1
- Linoleic acid metabolism: 1, 2
- Drug metabolism - other enzymes: 1, 1

Biomass reaction BIOMASS_REACTION: glycine + L-tyrosine zwitterion + L-aspartate(1-) + L-lysinium(1+) + L-threonine zwitterion + L-isoleucine zwitterion + L-leucine zwitterion + L-valine zwitterion + L-argininium(1+) + L-asparagine zwitterion + glutamate(1-) + L-glutamine zwitterion + L-proline + L-histidine zwitterion + L-alanine zwitterion + L-serine + L-cysteine zwitterion + L-methionine zwitterion + L-phenylalanine + L-tryptophan zwitterion + AMP + GMP(3-) + CMP + UMP(2-) + dAMP + dGMP(2-) + dCMP(2-) + dTMP + glycogen + ATP => ADP + phosphate + biomass